# Carbon fixation pathways in prokaryotes - Haloterrigena salifodinae
KEGG pathway hsal00720
Organism: Haloterrigena salifodinae (Prokaryotes > Archaea > Methanobacteriota > Haloterrigena)
Derived from the reference map by orthology, which does not show that the pathway is active here.
Class: Metabolism > Energy metabolism

Reductive citrate cycle (Arnon-Buchanan cycle) (module M00173, partly present):
Step 1: Acetyl-CoA => Pyruvate. 2 Reduced ferredoxin + Acetyl-CoA + CO2 + 2 H+ <=> 2 Oxidized ferredoxin + Pyruvate + CoA (R01196, EC 1.2.7.1, 1.2.7.11). Catalysed by pyruvate ferredoxin oxidoreductase alpha subunit: JMJ58_01470; pyruvate ferredoxin oxidoreductase beta subunit: JMJ58_01465; 2-oxoglutarate/2-oxoacid ferredoxin oxidoreductase subunit alpha: JMJ58_19020; 2-oxoglutarate/2-oxoacid ferredoxin oxidoreductase subunit beta: JMJ58_19025.
Step 2: Pyruvate => Phosphoenolpyruvate. ATP + Pyruvate + H2O <=> AMP + Phosphoenolpyruvate + Orthophosphate (R00199, EC 2.7.9.2). Catalysed by pyruvate, water dikinase: ppsA (JMJ58_04900), ppsA (JMJ58_22980).
Step 3: Phosphoenolpyruvate => Oxaloacetate. Orthophosphate + Oxaloacetate <=> H2O + Phosphoenolpyruvate + CO2 (R00345, EC 4.1.1.31). Catalysed by phosphoenolpyruvate carboxylase: ppc (JMJ58_16370), ppc (JMJ58_23110).
Step 4: Oxaloacetate => (S)-Malate. (S)-Malate + NAD+ <=> Oxaloacetate + NADH + H+ (R00342, EC 1.1.1.37). Catalysed by malate dehydrogenase: JMJ58_09640.
Step 5: (S)-Malate <=> Fumarate. (S)-Malate <=> Fumarate + H2O (R01082, EC 4.2.1.2). Catalysed by fumarate hydratase, class II: JMJ58_20385.
Step 6: Fumarate <=> Succinate. Quinone + Succinate <=> Hydroquinone + Fumarate (R02164, EC 1.3.5.1). Catalysed by succinate dehydrogenase flavoprotein subunit: JMJ58_04265, JMJ58_04320; succinate dehydrogenase iron-sulfur subunit: JMJ58_04270; succinate dehydrogenase cytochrome b subunit: sdhC (JMJ58_04280).
Step 7: Succinate => Succinyl-CoA. ATP + Succinate + CoA <=> ADP + Orthophosphate + Succinyl-CoA (R00405, EC 6.2.1.5). Catalysed by succinyl-CoA synthetase alpha subunit: sucD (JMJ58_18615); succinyl-CoA synthetase beta subunit: sucC (JMJ58_18610).
Step 8: Succinyl-CoA => 2-Oxoglutarate. 2 Reduced ferredoxin + Succinyl-CoA + CO2 + 2 H+ <=> 2 Oxidized ferredoxin + 2-Oxoglutarate + CoA (R01197, EC 1.2.7.11, 1.2.7.3). Catalysed by 2-oxoglutarate/2-oxoacid ferredoxin oxidoreductase subunit alpha: JMJ58_19020; 2-oxoglutarate/2-oxoacid ferredoxin oxidoreductase subunit beta: JMJ58_19025.
Step 9: 2-Oxoglutarate => Isocitrate. Isocitrate + NADP+ <=> 2-Oxoglutarate + CO2 + NADPH + H+ (R00267, EC 1.1.1.42). Catalysed by isocitrate dehydrogenase: icd (JMJ58_06365).
Step 10: Isocitrate => cis-Aconitate. Isocitrate <=> cis-Aconitate + H2O (R01900, EC 4.2.1.3). Catalysed by aconitate hydratase A / 2-methylisocitrate dehydratase: acnA (JMJ58_00190).
Step 11: cis-Aconitate => Citrate. Citrate <=> cis-Aconitate + H2O (R01325, EC 4.2.1.3). Catalysed by aconitate hydratase A / 2-methylisocitrate dehydratase: acnA.
Step 12: Citrate => (3S)-Citryl-CoA. Reaction R01322. No gene is listed for this step.
Step 13: (3S)-Citryl-CoA => Oxaloacetate + Acetyl-CoA. Reaction R00354. No gene is listed for this step.

Dicarboxylate-hydroxybutyrate cycle (module M00374, partly present):
Step 1: Acetyl-CoA => Pyruvate. Reaction R01196 (JMJ58_01470, JMJ58_01465, JMJ58_19020, JMJ58_19025), as in step 1 of module M00173.
Step 2: Pyruvate => Phosphoenolpyruvate. Reaction R00199 (ppsA), as in step 2 of module M00173.
Step 3: Phosphoenolpyruvate => Oxaloacetate. Reaction R00345 (ppc), as in step 3 of module M00173.
Step 4: Oxaloacetate => (S)-Malate. Reaction R00342 (JMJ58_09640), as in step 4 of module M00173.
Step 5: (S)-Malate <=> Fumarate. Reaction R01082 (JMJ58_20385), as in step 5 of module M00173.
Step 6: Fumarate <=> Succinate. Reaction R02164 (JMJ58_04265, JMJ58_04320, JMJ58_04270, sdhC), as in step 6 of module M00173.
Step 7: Succinate => Succinyl-CoA. Reaction R00405 (sucD, sucC), as in step 7 of module M00173.
Step 8: Succinyl-CoA => Succinate semialdehyde. Reaction R09280. No gene is listed for this step.
Step 9: Succinate semialdehyde => 4-Hydroxybutanoic acid. Reaction R09281. No gene is listed for this step.
Step 10: 4-Hydroxybutanoic acid => 4-Hydroxybutyryl-CoA. Reaction R09279. No gene is listed for this step.
Step 11: 4-Hydroxybutyryl-CoA => Crotonoyl-CoA. Reaction R10782. No gene is listed for this step.
Step 12: Crotonoyl-CoA => (S)-3-Hydroxybutanoyl-CoA. (S)-3-Hydroxybutanoyl-CoA <=> Crotonoyl-CoA + H2O (R03026, EC 4.2.1.17). Catalysed by enoyl-CoA hydratase / 3-hydroxyacyl-CoA dehydrogenase: JMJ58_04370, JMJ58_13935.
Step 13: (S)-3-Hydroxybutanoyl-CoA => Acetoacetyl-CoA. (S)-3-Hydroxybutanoyl-CoA + NAD+ <=> Acetoacetyl-CoA + NADH + H+ (R01975, EC 1.1.1.35). Catalysed by enoyl-CoA hydratase / 3-hydroxyacyl-CoA dehydrogenase: JMJ58_04370, JMJ58_13935.
Step 14: Acetoacetyl-CoA => Acetyl-CoA. 2 Acetyl-CoA <=> CoA + Acetoacetyl-CoA (R00238, EC 2.3.1.9). Catalysed by acetyl-CoA C-acetyltransferase: JMJ58_00015, JMJ58_02410, JMJ58_04475, JMJ58_15280, JMJ58_17670, JMJ58_19750, JMJ58_22090.

Further reactions:
* (S)-Methylmalonyl-CoA => (R)-Methylmalonyl-CoA. (R)-Methylmalonyl-CoA <=> (S)-Methylmalonyl-CoA (R02765, EC 5.1.99.1). Catalysed by methylmalonyl-CoA/ethylmalonyl-CoA epimerase: JMJ58_14065, mce (JMJ58_19005), JMJ58_22935.
* (R)-Methylmalonyl-CoA <=> Succinyl-CoA (R00833, EC 5.4.99.2). Catalysed by methylmalonyl-CoA mutase, N-terminal domain: JMJ58_03230, JMJ58_18990; methylmalonyl-CoA mutase, C-terminal domain: JMJ58_04455.
* L-erythro-3-Methylmalyl-CoA => 2-Methylfumaryl-CoA. L-erythro-3-Methylmalyl-CoA <=> 2-Methylfumaryl-CoA + H2O (R05076, EC 4.2.1.148). Catalysed by 2-methylfumaryl-CoA hydratase: JMJ58_00680.
* 10-Formyltetrahydrofolate => 5,10-Methenyltetrahydrofolate. 5,10-Methenyltetrahydrofolate + H2O <=> 10-Formyltetrahydrofolate + H+ (R01655, EC 3.5.4.9). Catalysed by methylenetetrahydrofolate dehydrogenase (NADP+) / methenyltetrahydrofolate cyclohydrolase: folD (JMJ58_00080), JMJ58_24025.
* 5,10-Methenyltetrahydrofolate => 5,10-Methylenetetrahydrofolate. 5,10-Methylenetetrahydrofolate + NADP+ <=> 5,10-Methenyltetrahydrofolate + NADPH (R01220, EC 1.5.1.5). Catalysed by methylenetetrahydrofolate dehydrogenase (NADP+) / methenyltetrahydrofolate cyclohydrolase: folD, JMJ58_24025.
* Acetate => Acetyl-CoA. ATP + Acetate + CoA <=> AMP + Diphosphate + Acetyl-CoA (R00235, EC 6.2.1.1). Catalysed by acetyl-CoA synthetase: JMJ58_02115, acs (JMJ58_03245), acs (JMJ58_04055), acs (JMJ58_04065), JMJ58_09295, JMJ58_19635.
